Cytoskeleton organisation > plastid movement > actin filament reorganisation > WEB1-PMI2 complex > component *(PMI2)
Solanum tuberosum, MapMan bin assignment (Mercator4 v7, UniTato)

Identifier: 20.5.3.5.2
Parent bin: Cytoskeleton organisation > plastid movement > actin filament reorganisation > WEB1-PMI2 complex

Genes assigned to this bin (1):
- Soltu.DM.02G026230
